Pathway: Sulfur relay system - Halorussus salilacus
KEGG pathway hayc04122
Organism: Halorussus salilacus (Prokaryotes > Archaea > Methanobacteriota > Halorussus)
Genes are placed on KEGG's reference pathway by orthology. The organism may not use every step.
Class: Genetic Information Processing > Folding, sorting and degradation

Ubiquitin and ubiquitin-like proteins (Ubls) are signalling messengers that control many cellular functions, such as cell proliferation, apoptosis, and DNA repair. It is suggested that Ub-protein modification evolved from prokaryotic sulfurtransfer systems. Molybdenum cofactor (Moco) and thiamin are sulfur-containing cofactors whose biosynthesis includes a key sulfur transfer step that uses unique sulfur carrier proteins, MoaD and ThiS. Ubiquitin, MoaD, and ThiS are all structurally related proteins whose C-termini are activated through adenylation by homologous E1-like enzymes. s2T biosynthesis may share similar chemistry with Moco and thiamin synthesis. In Saccharomyces cerevisiae, Urm1 and Uba4 function as part of a ubl protein conjugation system, though they have sequence homology to bacterial sulfur-transfer enzymes and the ability to function in sulfur transfer.

## Interactions and regulation (reference wiring, genes placed by orthology)
  NGM10_01415 [moaD] group (NGM10_01415 [moaD], NGM10_04460 [moaD], NGM10_11155 [moaD], NGM10_11375 [moaD]) activates NGM10_10660 [MOCS2B].

## Genes
  NGM10_09940: sulfurtransferase [K01011; EC 2.8.1.1, 2.8.1.2]
  NGM10_09945: sulfurtransferase [K01011; EC 2.8.1.1, 2.8.1.2]
  NGM10_01890: sulfurtransferase TusA family protein [K04085; EC 2.8.1.-]
  NGM10_10660: molybdopterin synthase [K03635; EC 2.8.1.12]
  moaA (NGM10_02630): GTP 3',8-cyclase MoaA [K03639; EC 4.1.99.22]
  NGM10_01415: MoaD/ThiS family protein [K03636]
  NGM10_04460: hypothetical protein [K03636]
  NGM10_11155: MoaD/ThiS family protein [K03636]
  NGM10_11375: MoaD/ThiS family protein [K03636]
  moaC (NGM10_14380): cyclic pyranopterin monophosphate synthase MoaC [K03637; EC 4.6.1.17]
  NGM10_11065: molybdopterin-binding protein [K03638; EC 2.7.7.75]
  NGM10_00200: tRNA sulfurtransferase [K03151; EC 2.8.1.4]
